MapMan bin: Redox homeostasis > ascorbate-based redox regulation > ascorbate metabolism > L-gulose and D-gluconorate biosynthesis pathways > L-gulono-1,4-lactone oxidase (GULLO)
Species: Durio zibethinus
Database: MapMan bin assignment (PLAZA 5.0)
Identifier: 10.5.6.2.1
Parent bin: Redox homeostasis > ascorbate-based redox regulation > ascorbate metabolism > L-gulose and D-gluconorate biosynthesis pathways

Genes assigned to this bin (3):
- Duzib133G0728
- Duzib138G0127
- Duzib168G0883
